Proline biosynthesis in Algibacter luteus HNIBRBA226

Genome GCF_030344935.1 (Bacteroidota); 3 of 4 orthologous groups present.

- ProB, Glutamate 5-kinase (COG0263; EC 2.7.2.11): O5O44_RS15790 (WP_019387729.1, 254 aa)
- ProA, Gamma-glutamyl phosphate reductase (COG0014; EC 1.2.1.41): O5O44_RS15795 (WP_289195165.1, 398 aa)
- ProC, Pyrroline-5-carboxylate reductase (COG0345; EC 1.5.1.2): O5O44_RS15805 (WP_289195167.1, 264 aa)
Not found in this genome: OCDMu (COG2423)
